Amino acid metabolism > amino acid racemization > PLP-independent amino acid racemase
Solanum lycopersicum, MapMan bin assignment (PLAZA 5.0)

Identifier: 4.3.2
Parent bin: Amino acid metabolism > amino acid racemization

Genes assigned to this bin (1):
- Solyc09g064940.2
